Phytohormone action > auxin > perception and signal transduction > transcriptional co-repressor (TPL/TPR)
Trifolium pratense, MapMan bin assignment (PLAZA 5.0)

Identifier: 11.2.2.3
Parent bin: Phytohormone action > auxin > perception and signal transduction

Genes assigned to this bin (5):
- TPR.G38602
- TPR.G37293
- TPR.G26470
- TPR.G22777
- TPR.G1654
